A KEGG organism pathway
Organism: Exiguobacterium acetylicum (Prokaryotes > Bacteria > Bacilli > Exiguobacterium)
Genes are placed on KEGG's reference pathway by orthology. The organism may not use every step.

## Interactions and regulation (reference wiring, genes placed by orthology)
- Key: -> activation, -| inhibition, => induced expression, =| repressed expression, --- binding, -+- dissociation, ..> indirect effect, -/- lost interaction, ... state change.
- KKI46_12855 [luxS] is linked to R-THMF (relation type not given)
- KKI46_14785 [spo0F] -> spo0A (phosphorylation)
- KKI46_11690 [spo0B] -> spo0A (phosphorylation)
- KKI46_09770 [plcR] group (KKI46_09770 [plcR], KKI46_09775 [plcR], KKI46_09780 [plcR], KKI46_09785 [plcR], KKI46_09790 [plcR], KKI46_09795 [plcR], KKI46_14055 [plcR]) => KKI46_09770 [plcR] group

## Genes
- KKI46_12855: S-ribosylhomocysteine lyase [K07173; EC 4.4.1.21]
- hfq (KKI46_05795): RNA chaperone Hfq [K03666]
- trpE (KKI46_05020): anthranilate synthase component I [K01657; EC 4.1.3.27]
- KKI46_05025: aminodeoxychorismate/anthranilate synthase component II [K01658; EC 4.1.3.27]
- KKI46_11870: DNA-binding response regulator [K07667]
- KKI46_05350: ABC transporter substrate-binding protein [K02055]
- KKI46_05360: ABC transporter permease [K02053]
- KKI46_05355: ABC transporter permease [K02054]
- KKI46_04015: fatty acid--CoA ligase family protein [K01897; EC 6.2.1.3]
- KKI46_12005: AMP-binding protein [K01897; EC 6.2.1.3]
- ribD (KKI46_14705): bifunctional diaminohydroxyphosphoribosylaminopyrimidine deaminase/5-amino-6-(5-phosphoribosylamino)uracil reductase RibD [K11752; EC 3.5.4.26, 1.1.1.193]
- KKI46_01040: DMT family transporter [K09936]
- KKI46_01050: DMT family transporter [K09936]
- KKI46_02325: DMT family transporter [K09936]
- KKI46_02335: DMT family transporter [K09936]
- KKI46_09075: DMT family transporter [K09936]
- KKI46_14840: DMT family transporter [K09936]
- KKI46_14845: DMT family transporter [K09936]
- KKI46_02830: peptide ABC transporter substrate-binding protein [K15580]
- KKI46_11450: peptide ABC transporter substrate-binding protein [K15580]
- KKI46_11465: peptide ABC transporter substrate-binding protein [K15580]
- KKI46_11470: peptide ABC transporter substrate-binding protein [K15580]
- KKI46_13365: peptide ABC transporter substrate-binding protein [K15580]
- KKI46_13720: peptide ABC transporter substrate-binding protein [K15580]
- KKI46_11445: ABC transporter permease [K15581]
- KKI46_11440: ABC transporter permease [K15582]
- KKI46_11435: ABC transporter ATP-binding protein [K15583]
- KKI46_11430: ABC transporter ATP-binding protein [K10823]
- KKI46_08680: ABC transporter substrate-binding protein [K02035]
- KKI46_05265: ABC transporter permease subunit [K02033]
- KKI46_08675: ABC transporter permease [K02033]
- KKI46_05260: ABC transporter permease subunit [K02034]
- KKI46_08670: ABC transporter permease subunit [K02034]
- KKI46_08660: ATP-binding cassette domain-containing protein [K02032]
- yidC (KKI46_16430): membrane protein insertase YidC [K03217]
- KKI46_04040: competence protein ComK [K02250]
- KKI46_13285: competence protein ComK [K02250]
- secD (KKI46_11625): protein translocase subunit SecD [K12257]
- secE (KKI46_00600): preprotein translocase subunit SecE [K03073]
- secG (KKI46_13035): preprotein translocase subunit SecG [K03075]
- secY (KKI46_00775): preprotein translocase subunit SecY [K03076]
- yajC (KKI46_11630): preprotein translocase subunit YajC [K03210]
- secA (KKI46_13270): preprotein translocase subunit SecA [K03070; EC 7.4.2.8]
- secA2 (KKI46_13540): accessory Sec system translocase SecA2 [K03070; EC 7.4.2.8]
- ftsY (KKI46_10675): signal recognition particle-docking protein FtsY [K03110]
- ffh (KKI46_10665): signal recognition particle protein [K03106; EC 3.6.5.4]
- KKI46_13485: response regulator transcription factor [K07692]
- KKI46_14785: response regulator [K02490]
- KKI46_11690: Spo0B domain-containing protein [K06375; EC 2.7.-.-]
- spo0A (KKI46_04960): sporulation transcription factor Spo0A [K07699]
- KKI46_09770: helix-turn-helix domain-containing protein [K20391]
- KKI46_09775: hypothetical protein [K20391]
- KKI46_09780: helix-turn-helix transcriptional regulator [K20391]
- KKI46_09785: helix-turn-helix domain-containing protein [K20391]
- KKI46_09790: helix-turn-helix transcriptional regulator [K20391]
- KKI46_09795: helix-turn-helix transcriptional regulator [K20391]
- KKI46_14055: helix-turn-helix domain-containing protein [K20391]

The pathway described above: Quorum sensing - Exiguobacterium acetylicum
KEGG pathway eace02024
Class: Cellular Processes > Cellular community - prokaryotes
